GMP biosynthesis in Lottiidibacillus patelloidae

Class: Purine metabolism. Proteins placed by automatic annotation (unreviewed entries).

Sub-pathway: GMP from XMP (L-Gln route)
Step 1 of 1: GMP synthase (glutamine-hydrolyzing) (EC 6.3.5.2). Genes: guaA (CIB95_09375, A0A263BTB2)
  XMP + L-glutamine + ATP + H2O = GMP + L-glutamate + AMP + diphosphate + 2 H(+) [RHEA:11680]
